LOC_Os02g06910 targets
Oryza sativa Japonica Group, PlantRegMap

Genes with the motif in their promoter (244):
LOC_Os12g17140 LOC_Os11g23050 LOC_Os02g33120 LOC_Os01g08760 LOC_Os05g09410 LOC_Os12g30290 LOC_Os07g02650 LOC_Os12g12970 LOC_Os08g05340 LOC_Os05g10930 LOC_Os12g23760 LOC_Os04g56810 LOC_Os02g06450 LOC_Os02g13440 LOC_Os07g25120 LOC_Os05g20970 LOC_Os05g34200 LOC_Os01g48380 LOC_Os03g49190 LOC_Os10g41430 LOC_Os04g58610 LOC_Os05g50560 LOC_Os06g35260 LOC_Os04g53180 LOC_Os07g11120
LOC_Os04g32090 LOC_Os08g19980 LOC_Os01g64470 LOC_Os04g41680 LOC_Os01g37180 LOC_Os07g38720 LOC_Os04g17380 LOC_Os10g25810 LOC_Os02g48550 LOC_Os03g12460 LOC_Os06g29390 LOC_Os08g04150 LOC_Os12g30080 LOC_Os11g28720 LOC_Os09g18420 LOC_Os03g63110 LOC_Os11g40770 LOC_Os02g05760 LOC_Os11g34220 LOC_Os10g01030 LOC_Os09g29284 LOC_Os12g18820 LOC_Os03g24790 LOC_Os07g28640 LOC_Os06g40030
LOC_Os11g36130 LOC_Os03g15850 LOC_Os02g13700 LOC_Os12g42430 LOC_Os11g20410 LOC_Os05g22880 LOC_Os04g47510 LOC_Os05g10600 LOC_Os02g42620 LOC_Os12g44300 LOC_Os11g18680 LOC_Os06g37560 LOC_Os06g14580 LOC_Os02g37920 LOC_Os04g26510 LOC_Os02g07250 LOC_Os03g37640 LOC_Os05g11180 LOC_Os02g06350 LOC_Os01g36660 LOC_Os08g10580 LOC_Os07g15750 LOC_Os09g07910 LOC_Os05g31780 LOC_Os11g37370
LOC_Os10g16580 LOC_Os12g23490 LOC_Os01g11520 LOC_Os07g27140 LOC_Os11g47438 LOC_Os04g47720 LOC_Os09g14770 LOC_Os04g34160 LOC_Os11g25050 LOC_Os07g12810 LOC_Os12g27340 LOC_Os01g17396 LOC_Os04g53680 LOC_Os04g07520 LOC_Os08g32230 LOC_Os02g05520 LOC_Os03g31700 LOC_Os08g19010 LOC_Os03g48070 LOC_Os01g45080 LOC_Os06g04690 LOC_Os10g24140 LOC_Os01g54670 LOC_Os04g19750 LOC_Os05g48370
LOC_Os03g51790 LOC_Os12g39440 LOC_Os09g11270 LOC_Os07g48840 LOC_Os07g05000 LOC_Os09g25740 LOC_Os12g15470 LOC_Os01g20840 LOC_Os12g24540 LOC_Os06g16620 LOC_Os01g22930 LOC_Os04g16410 LOC_Os12g43930 LOC_Os02g22690 LOC_Os07g32690 LOC_Os11g23130 LOC_Os09g01940 LOC_Os07g28290 LOC_Os06g25970 LOC_Os04g17190 LOC_Os12g09120 LOC_Os04g47500 LOC_Os10g25180 LOC_Os08g27610 LOC_Os08g35540
LOC_Os05g34400 LOC_Os03g56180 LOC_Os10g36950 LOC_Os02g03910 LOC_Os04g51130 LOC_Os11g40030 LOC_Os12g19480 LOC_Os04g34810 LOC_Os09g16290 LOC_Os01g50070 LOC_Os02g49220 LOC_Os03g30510 LOC_Os12g17170 LOC_Os10g24180 LOC_Os11g20600 LOC_Os02g07920 LOC_Os03g30950 LOC_Os07g27670 LOC_Os05g19680 LOC_Os02g22160 LOC_Os06g26180 LOC_Os11g44430 LOC_Os07g11200 LOC_Os11g10010 LOC_Os05g18170
LOC_Os12g25000 LOC_Os06g41320 LOC_Os06g04710 LOC_Os08g10810 LOC_Os10g05910 LOC_Os02g15594 LOC_Os12g08510 LOC_Os02g13690 LOC_Os12g30190 LOC_Os04g21750 LOC_Os05g07920 LOC_Os11g04740 LOC_Os12g34062 LOC_Os01g31090 LOC_Os04g43450 LOC_Os04g09870 LOC_Os01g35230 LOC_Os07g36170 LOC_Os02g24900 LOC_Os04g55150 LOC_Os06g29360 LOC_Os04g23760 LOC_Os07g27660 LOC_Os06g28040 LOC_Os02g19370
LOC_Os04g06800 LOC_Os10g19240 LOC_Os06g22520 LOC_Os10g07090 LOC_Os04g49010 LOC_Os01g58960 LOC_Os10g36690 LOC_Os04g40790 LOC_Os04g06440 LOC_Os07g02640 ChrSy.fgenesh.gene.74 LOC_Os07g17184 LOC_Os12g04520 LOC_Os04g01439 LOC_Os09g39640 LOC_Os11g45924 LOC_Os05g50540 LOC_Os05g26670 LOC_Os10g42870 LOC_Os09g17570 LOC_Os06g20860 LOC_Os04g35460 LOC_Os04g06388 LOC_Os09g06170 LOC_Os02g34090
LOC_Os06g42260 LOC_Os05g35930 LOC_Os05g08320 LOC_Os07g24890 LOC_Os11g12740 LOC_Os04g34800 LOC_Os08g24200 LOC_Os05g43630 LOC_Os01g23460 LOC_Os05g32260 LOC_Os07g34490 LOC_Os01g56820 LOC_Os04g26960 LOC_Os12g18210 LOC_Os07g07709 LOC_Os02g25250 LOC_Os04g06330 LOC_Os07g10490 LOC_Os03g28940 LOC_Os03g22890 LOC_Os10g17670 LOC_Os01g60700 LOC_Os04g07510 LOC_Os06g05080 LOC_Os07g01670
LOC_Os05g34100 LOC_Os01g59850 LOC_Os06g04130 LOC_Os07g38530 LOC_Os02g19530 LOC_Os02g27610 LOC_Os01g15720 LOC_Os03g20420 LOC_Os10g30070 LOC_Os05g51940 LOC_Os06g32700 LOC_Os03g16450 LOC_Os07g24920 LOC_Os12g32320 LOC_Os07g11150 LOC_Os08g05520 LOC_Os03g50430 LOC_Os10g27310 LOC_Os12g27200
